Organism: Chenopodium quinoa
Source: MapMan bin assignment (MapMan store resource 546)

Genes assigned to this bin (1):
- aur62006372-ra

MapMan bin: Cell wall organisation > sporopollenin > exine wall formation > primexine deposition factor (NPU)
Identifier: 21.8.3.3
Parent bin: Cell wall organisation > sporopollenin > exine wall formation
